Organism: Albidovulum aquaemixtae. Proteins placed by automatic annotation (unreviewed entries).

Sub-pathway: N(2)-acetyl-L-ornithine from L-glutamate
Step 1 of 4: amino-acid N-acetyltransferase (EC 2.3.1.1); glutamate N-acetyltransferase (EC 2.3.1.35). Genes: argJ (DEA8626_02659, A0A2R8BJP8)
  L-glutamate + acetyl-CoA = N-acetyl-L-glutamate + CoA + H(+) [RHEA:24292]
  N(2)-acetyl-L-ornithine + L-glutamate = N-acetyl-L-glutamate + L-ornithine [RHEA:15349]
Step 2 of 4: acetylglutamate kinase (EC 2.7.2.8). Genes: argB (DEA8626_00046, A0A2R8B1U4)
  N-acetyl-L-glutamate + ATP = N-acetyl-L-glutamyl 5-phosphate + ADP [RHEA:14629]
Step 3 of 4: N-acetyl-gamma-glutamyl-phosphate reductase (EC 1.2.1.38). Genes: argC (DEA8626_01225, A0A2R8B521)
  N-acetyl-L-glutamate 5-semialdehyde + phosphate + NADP(+) = N-acetyl-L-glutamyl 5-phosphate + NADPH + H(+) [RHEA:21588]
Step 4 of 4: acetylornithine transaminase (EC 2.6.1.11). Genes: argD (DEA8626_03796, A0A2R8BN57)
  N(2)-acetyl-L-ornithine + 2-oxoglutarate = N-acetyl-L-glutamate 5-semialdehyde + L-glutamate [RHEA:18049]

Sub-pathway: carbamoyl phosphate from bicarbonate
Step 1 of 1: carbamoyl-phosphate synthase (glutamine-hydrolyzing) (EC 6.3.5.5). Genes: carA_2 (DEA8626_02033, A0A2R8B799)
  hydrogencarbonate + L-glutamine + 2 ATP + H2O = carbamoyl phosphate + L-glutamate + 2 ADP + phosphate + 2 H(+) [RHEA:18633]
  L-glutamine + H2O = L-glutamate + NH4(+) [RHEA:15889]
Step 1 of 1: carbamoyl-phosphate synthase (glutamine-hydrolyzing) (EC 6.3.5.5); carbamoyl-phosphate synthase (ammonia) (EC 6.3.4.16). Genes: carB (DEA8626_03980, A0A2R8BNC6)
  hydrogencarbonate + L-glutamine + 2 ATP + H2O = carbamoyl phosphate + L-glutamate + 2 ADP + phosphate + 2 H(+) [RHEA:18633]
  hydrogencarbonate + NH4(+) + 2 ATP = carbamoyl phosphate + 2 ADP + phosphate + 2 H(+) [RHEA:18029]

Sub-pathway: L-arginine from L-ornithine and carbamoyl phosphate
Step 2 of 3: argininosuccinate synthase (EC 6.3.4.5). Genes: argG (DEA8626_02651, A0A2R8BJK8)
  L-citrulline + L-aspartate + ATP = 2-(N(omega)-L-arginino)succinate + AMP + diphosphate + H(+) [RHEA:10932]
Step 3 of 3: argininosuccinate lyase (EC 4.3.2.1). Genes: argH (DEA8626_02430, A0A2R8BJ38)
  2-(N(omega)-L-arginino)succinate = fumarate + L-arginine [RHEA:24020]

Pathway: L-arginine biosynthesis (amino-acid biosynthesis) in Albidovulum aquaemixtae.
